One subsystem of EMBL GEMs Desulfosporosinus acididurans M1, a genome-scale metabolic model of Desulfosporosinus acididurans M1: 8 reactions and 9 genes.
The model file names no subsystems; reactions are grouped by the subsystem or pathway that their identifiers have in BiGG, VMH, KEGG or MetaCyc, so a group may be only a fragment of its pathway.

- 2-Dehydro-3-deoxy-D-gluconate 6-phosphate → Glyceraldehyde 3-phosphate + Pyruvate in the cytosol. 2-dehydro-3-deoxy-phosphogluconate aldolase (EC 4.1.2.55), encoded by WP_047810104.1.
- Glyceraldehyde 3-phosphate + Sedoheptulose 7-phosphate ⇌ D-Erythrose 4-phosphate + D-Fructose 6-phosphate in the cytosol. Transaldolase (EC 2.2.1.2), encoded by WP_047808921.1.
- Sedoheptulose 1,7-bisphosphate ⇌ Dihydroxyacetone phosphate + D-Erythrose 4-phosphate in the cytosol. Sedoheptulose 1,7-bisphosphate D-glyceraldehyde-3-phosphate-lyase (EC 4.1.2.13), no gene assigned.
- D-Erythrose 4-phosphate + D-Xylulose 5-phosphate ⇌ D-Fructose 6-phosphate + Glyceraldehyde 3-phosphate in the cytosol. Transketolase (EC 2.2.1.1), encoded by (WP_047808881.1 and WP_047808882.1) or (WP_047808881.1 and WP_047809095.1) or (WP_047809095.1 and WP_047810855.1).
- Alpha-D-Ribose 5-phosphate + D-Xylulose 5-phosphate ⇌ Glyceraldehyde 3-phosphate + Sedoheptulose 7-phosphate in the cytosol. Transketolase (EC 2.2.1.1), encoded by (WP_047808881.1 and WP_047808882.1) or (WP_047808881.1 and WP_047809095.1) or (WP_047809095.1 and WP_047810855.1).
- ATP + Sedoheptulose 7-phosphate → ADP + H+ + Sedoheptulose 1,7-bisphosphate in the cytosol. Phosphofructokinase (s7p) (EC 2.7.1.11), encoded by WP_047808223.1.
- Alpha-D-Ribose 5-phosphate ⇌ D-Ribulose 5-phosphate in the cytosol. Ribose-5-phosphate isomerase (EC 5.3.1.6), encoded by WP_047808913.1.
- D-Ribulose 5-phosphate ⇌ D-Xylulose 5-phosphate in the cytosol. Ribulose 5-phosphate 3-epimerase (EC 5.1.3.1), encoded by WP_047811108.1.

Genes: WP_047810104.1, WP_047808223.1, WP_047811108.1, WP_047808913.1, WP_047808921.1, WP_047808881.1, WP_047808882.1, WP_047809095.1, WP_047810855.1

Subsystem: Pentose phosphate pathway